Pathway: Pentose phosphate pathway - Mycolicibacterium boenickei
KEGG pathway mbok00030
Organism: Mycolicibacterium boenickei (Prokaryotes > Bacteria > Actinomycetota > Mycolicibacterium)
Genes are placed on KEGG's reference pathway by orthology. The organism may not use every step.
Class: Metabolism > Carbohydrate metabolism

Pentose phosphate pathway (Pentose phosphate cycle) (module M00004, complete in this genome)
1. beta-D-Glucose 6-phosphate => D-Glucono-1,5-lactone 6-phosphate. beta-D-Glucose 6-phosphate + NADP+ <=> D-Glucono-1,5-lactone 6-phosphate + NADPH + H+ (R02736, EC 1.1.1.363, 1.1.1.49). Catalysed by glucose-6-phosphate 1-dehydrogenase: zwf (MBOE_45400). Alternatively: beta-D-Glucose 6-phosphate + NAD+ <=> D-Glucono-1,5-lactone 6-phosphate + NADH + H+ (R10907, EC 1.1.1.363). Catalysed by glucose-6-phosphate 1-dehydrogenase: zwf.
2. D-Glucono-1,5-lactone 6-phosphate => 6-Phospho-D-gluconate. D-Glucono-1,5-lactone 6-phosphate + H2O <=> 6-Phospho-D-gluconate (R02035, EC 3.1.1.31). Catalysed by 6-phosphogluconolactonase: pgl (MBOE_45420).
3. 6-Phospho-D-gluconate => D-Ribulose 5-phosphate. 6-Phospho-D-gluconate + NADP+ <=> D-Ribulose 5-phosphate + CO2 + NADPH + H+ (R01528, EC 1.1.1.44). Catalysed by 6-phosphogluconate dehydrogenase: MBOE_12290, gnd (MBOE_40570). Alternatively: 6-Phospho-D-gluconate + NAD+ <=> D-Ribulose 5-phosphate + CO2 + NADH + H+ (R10221, EC 1.1.1.343). Catalysed by 6-phosphogluconate dehydrogenase: MBOE_12290, gnd.
4. D-Ribulose 5-phosphate <=> D-Xylulose 5-phosphate (R01529, EC 5.1.3.1). Catalysed by ribulose-phosphate 3-epimerase: rpe (MBOE_45710).
5. From the product of step 3: D-Ribulose 5-phosphate <=> D-Ribose 5-phosphate. D-Ribose 5-phosphate <=> D-Ribulose 5-phosphate (R01056, EC 5.3.1.6). Catalysed by ribose 5-phosphate isomerase B: derI1 (MBOE_19510), MBOE_33340.
6. D-Ribose 5-phosphate + D-Xylulose 5-phosphate <=> Sedoheptulose 7-phosphate + D-Glyceraldehyde 3-phosphate. Sedoheptulose 7-phosphate + D-Glyceraldehyde 3-phosphate <=> D-Ribose 5-phosphate + D-Xylulose 5-phosphate (R01641, EC 2.2.1.1). Catalysed by transketolase: MBOE_19560, MBOE_19570, tkt (MBOE_45380).
7. Sedoheptulose 7-phosphate + D-Glyceraldehyde 3-phosphate <=> D-Erythrose 4-phosphate + D-Fructose 6-phosphate (R08575, EC 2.2.1.2). Catalysed by transaldolase: tal (MBOE_45390).
8. D-Erythrose 4-phosphate + D-Xylulose 5-phosphate <=> D-Fructose 6-phosphate + D-Glyceraldehyde 3-phosphate. D-Fructose 6-phosphate + D-Glyceraldehyde 3-phosphate <=> D-Erythrose 4-phosphate + D-Xylulose 5-phosphate (R01067, EC 2.2.1.1). Catalysed by transketolase: MBOE_19560, MBOE_19570, tkt.
9. D-Fructose 6-phosphate <=> alpha-D-Glucose 6-phosphate. alpha-D-Glucose 6-phosphate <=> D-Fructose 6-phosphate (R13199, EC 5.3.1.9). Catalysed by glucose-6-phosphate isomerase: pgi (MBOE_24120).
10. alpha-D-Glucose 6-phosphate <=> beta-D-Glucose 6-phosphate (R02739, EC 5.3.1.9). Catalysed by glucose-6-phosphate isomerase: pgi.

Formaldehyde assimilation, ribulose monophosphate pathway (module M00345, partly present)
1. D-Ribulose 5-phosphate + Formaldehyde <=> D-arabino-Hex-3-ulose 6-phosphate. Reaction R05338. No gene is listed for this step.
2. D-arabino-Hex-3-ulose 6-phosphate <=> D-Fructose 6-phosphate. Reaction R05339. No gene is listed for this step.
3. D-Fructose 6-phosphate => D-Fructose 1,6-bisphosphate. ATP + D-Fructose 6-phosphate <=> ADP + D-Fructose 1,6-bisphosphate (R00756, EC 2.7.1.11). Catalysed by ATP-dependent phosphofructokinase / diphosphate-dependent phosphofructokinase: pfkA (MBOE_51800).
4. D-Fructose 1,6-bisphosphate <=> D-Glyceraldehyde 3-phosphate. D-Fructose 1,6-bisphosphate <=> Glycerone phosphate + D-Glyceraldehyde 3-phosphate (R01068, EC 4.1.2.13). Catalysed by fructose-bisphosphate aldolase, class I: MBOE_41620; fructose-bisphosphate aldolase, class II: fbaA (MBOE_18950).

Further reactions
* 2-Dehydro-3-deoxy-6-phospho-D-gluconate <=> D-Glyceraldehyde 3-phosphate + Pyruvate (R05605, EC 4.1.2.14). Catalysed by 2-dehydro-3-deoxyphosphogluconate aldolase / (4S)-4-hydroxy-2-oxoglutarate aldolase: eda (MBOE_39130).
* D-Ribose 5-phosphate <=> 5-Phospho-alpha-D-ribose 1-diphosphate. ATP + D-Ribose 5-phosphate <=> AMP + 5-Phospho-alpha-D-ribose 1-diphosphate (R01049, EC 2.7.6.1). Catalysed by ribose-phosphate pyrophosphokinase: prs (MBOE_25410).
* 2-Dehydro-3-deoxy-D-gluconate => 2-Dehydro-3-deoxy-6-phospho-D-gluconate. ATP + 2-Dehydro-3-deoxy-D-gluconate <=> ADP + 2-Dehydro-3-deoxy-6-phospho-D-gluconate (R01541, EC 2.7.1.45). Catalysed by 2-dehydro-3-deoxygluconokinase: MBOE_39160.
* D-Xylulose 5-phosphate => D-Glyceraldehyde 3-phosphate. D-Xylulose 5-phosphate + Orthophosphate <=> Acetyl phosphate + D-Glyceraldehyde 3-phosphate + H2O (R01621, EC 4.1.2.9). Catalysed by xylulose-5-phosphate/fructose-6-phosphate phosphoketolase: xfp (MBOE_40790).
* D-Fructose 6-phosphate <=> D-Fructose 1,6-bisphosphate. Diphosphate + D-Fructose 6-phosphate <=> Orthophosphate + D-Fructose 1,6-bisphosphate (R00764, EC 2.7.1.90). Catalysed by ATP-dependent phosphofructokinase / diphosphate-dependent phosphofructokinase: pfkA.
* D-Fructose 1,6-bisphosphate => D-Fructose 6-phosphate. D-Fructose 1,6-bisphosphate + H2O <=> D-Fructose 6-phosphate + Orthophosphate (R00762, EC 3.1.3.11). Catalysed by fructose-1,6-bisphosphatase II: glpX (MBOE_27160); fructose-bisphosphatase: MBOE_55320.
* alpha-D-Glucose 6-phosphate <=> beta-D-Fructose 6-phosphate (R02740, EC 5.3.1.9). Catalysed by glucose-6-phosphate isomerase: pgi.
* D-Gluconic acid => 6-Phospho-D-gluconate. ATP + D-Gluconic acid <=> ADP + 6-Phospho-D-gluconate (R01737, EC 2.7.1.12). Catalysed by gluconokinase: aroK_1 (MBOE_43500).
* D-Ribose <=> D-Ribose 5-phosphate. ATP + D-Ribose <=> ADP + D-Ribose 5-phosphate (R01051, EC 2.7.1.15). Catalysed by ribokinase: rbsK (MBOE_33980).
* alpha-D-Ribose 1-phosphate <=> D-Ribose 5-phosphate (R01057, EC 5.4.2.2). Catalysed by phosphoglucomutase: pgm (MBOE_53730).
* 2-Deoxy-D-ribose 5-phosphate <=> D-Glyceraldehyde 3-phosphate. 2-Deoxy-D-ribose 5-phosphate <=> D-Glyceraldehyde 3-phosphate + Acetaldehyde (R01066, EC 4.1.2.4). Catalysed by deoxyribose-phosphate aldolase: deoC (MBOE_02610).
* Deoxyribose <=> 2-Deoxy-D-ribose 5-phosphate. 2-Deoxy-D-ribose 5-phosphate + ADP <=> Deoxyribose + ATP (R02750, EC 2.7.1.15). Catalysed by ribokinase: rbsK.

Modules complete in this genome
* Pentose phosphate pathway (Pentose phosphate cycle) (M00004)
* PRPP biosynthesis, ribose-5P => PRPP (M00005)
* Pentose phosphate pathway, oxidative phase, glucose-6P => ribulose-5P (M00006)
* Pentose phosphate pathway, non-oxidative phase, fructose-6P => ribose-5P (M00007)
